MapMan bin: RNA processing > RNA 3'-end processing > mRNA polyadenylation > Cleavage and Polyadenylation Specificity Factor (CPSF) complex > component CPSF100/Ydh1
Species: Chara braunii
Database: MapMan bin assignment (PLAZA 5.0)
Identifier: 16.3.1.2.2
Parent bin: RNA processing > RNA 3'-end processing > mRNA polyadenylation > Cleavage and Polyadenylation Specificity Factor (CPSF) complex

Genes assigned to this bin (1):
- CBR_g4749
